Protein modification > S-nitrosylation
Zea mays, MapMan bin assignment (MapMan store resource 537)

Identifier: 18.7
Parent bin: Protein modification
Child terms with annotated genes: Protein modification > S-nitrosylation > S-nitrosoglutathione reductase (GSNOR) (1); Protein modification > S-nitrosylation > protein-S-nitrosothiol reductase (TRX5) (3)

Protein modification > S-nitrosylation > S-nitrosoglutathione reductase (GSNOR) (1):
- LOC542459 (formaldehyde dehydrogenase homolog 1)

Protein modification > S-nitrosylation > protein-S-nitrosothiol reductase (TRX5) (3):
LOC606487, LOC100280800, LOC606450
